Organism: Acidipropionibacterium jensenii. Proteins placed by automatic annotation (unreviewed entries).

Sub-pathway: D-glyceraldehyde 3-phosphate and glycerone phosphate from D-glucose
Step 2 of 4: glucose-6-phosphate isomerase (EC 5.3.1.9). Genes: pgi (NCTC13652_01115, A0A448NY86)
  alpha-D-glucose 6-phosphate = beta-D-fructose 6-phosphate [RHEA:11816]
Step 3 of 4: diphosphate--fructose-6-phosphate 1-phosphotransferase (EC 2.7.1.90). Genes: pfp (NCTC13652_00192, A0A3S5EV11)
  beta-D-fructose 6-phosphate + diphosphate = beta-D-fructose 1,6-bisphosphate + phosphate + H(+) [RHEA:13613]
Step 3 of 4: 6-phosphofructokinase (EC 2.7.1.11). Genes: pfkA1 (NCTC13652_01767, A0A3Q9UIR8), pfkA (NCTC13652_01479, A0A448NZB8)
  beta-D-fructose 6-phosphate + ATP = beta-D-fructose 1,6-bisphosphate + ADP + H(+) [RHEA:16109]
Step 4 of 4: fructose-bisphosphate aldolase (EC 4.1.2.13). Genes: fba (NCTC13652_02804, A0A3Q9UK72)
  beta-D-fructose 1,6-bisphosphate = D-glyceraldehyde 3-phosphate + dihydroxyacetone phosphate [RHEA:14729]

Sub-pathway: D-glyceraldehyde 3-phosphate from glycerone phosphate
Step 1 of 1: triose-phosphate isomerase (EC 5.3.1.1). Genes: tpiA (NCTC13652_00657, A0A3Q9UP68)
  D-glyceraldehyde 3-phosphate = dihydroxyacetone phosphate [RHEA:18585]

Sub-pathway: pyruvate from D-glyceraldehyde 3-phosphate
Step 2 of 5: phosphoglycerate kinase (EC 2.7.2.3). Genes: pgk (NCTC13652_00658, A0A3Q9UEI8)
  (2R)-3-phosphoglycerate + ATP = (2R)-3-phospho-glyceroyl phosphate + ADP [RHEA:14801]
Step 3 of 5: phosphoglycerate mutase (2,3-diphosphoglycerate-dependent) (EC 5.4.2.11); phosphoglycerate mutase (2,3-diphosphoglycerate-independent) (EC 5.4.2.12). Genes: gpmA (NCTC13652_02813, A0A3S4WZ92)
  (2R)-2-phosphoglycerate = (2R)-3-phosphoglycerate [RHEA:15901]
Step 4 of 5: phosphopyruvate hydratase (EC 4.2.1.11). Genes: eno_1 (NCTC13652_00071, A0A448NVK2), eno_2 (NCTC13652_01127, A0A448NYD0)
  (2R)-2-phosphoglycerate = phosphoenolpyruvate + H2O [RHEA:10164]
Step 5 of 5: pyruvate kinase (EC 2.7.1.40). Genes: pyk (NCTC13652_00682, A0A448NX28)
  pyruvate + ATP = phosphoenolpyruvate + ADP + H(+) [RHEA:18157]

Not placed at a step:
Other members. Genes: fda_2 (NCTC13652_02777, A0A3S4WAF3), fda_1 (NCTC13652_01735, A0A448P003)

Pathway: glycolysis (carbohydrate degradation) in Acidipropionibacterium jensenii.
